Organism: Candidatus Methylomirabilis oxyfera, genome GCA_000091165.1 (Other_Bacteria); 1 of 6 orthologous groups of one pathway present.

- RnfG, Na+-translocating ferredoxin:NAD+ oxidoreductase RNF, RnfG subunit (COG4659; EC 7.2.1.2): DAMO_2903 (CBE69976.1, 181 aa)
Not found in this genome: RnfA (COG4657), RnfB (COG2878), RnfC (COG4656), RnfD (COG4658), RnfE (COG4660)

Pathway or system: Na+-translocating Fd:NADH oxidoreductase.
